Cobalamin transport and metabolism - Silvanigrella aquatica
KEGG pathway saqi04980
Organism: Silvanigrella aquatica (Prokaryotes > Bacteria > Bdellovibrionota > Silvanigrella)
Derived from the reference map by orthology, which does not show that the pathway is active here.
Class: Organismal Systems > Digestive system

[Interactions and regulation (reference wiring, genes placed by orthology)]
AXG55_00170 [MMAB] activates Cob(II)alamin by binding.
Cobamide coenzyme binds AXG55_12650 [MMAA].

[Genes]
AXG55_00170: ATP:cob(I)alamin adenosyltransferase [K00798; EC 2.5.1.17]
AXG55_12650: hypothetical protein [K07588; EC 3.6.5.-]
AXG55_05300: methionine synthase [K00548; EC 2.1.1.13]
